Complex: Predicted complex PCTP-TPPP
Organism: Homo sapiens
Complex Portal accession: CPX-13040

Components:
1. TPPP (Tubulin polymerization-promoting protein, UniProt O94811)
2. PCTP (Phosphatidylcholine transfer protein, UniProt Q9UKL6)

hu.MAP: huMAP3_03252.1
Evidence: machine learning method evidence used in automatic assertion (ECO:0008004)